UDP-N-acetyl-alpha-D-glucosamine biosynthesis in Brassica oleracea var. oleracea

Class: Nucleotide-sugar biosynthesis. Proteins placed by automatic annotation (unreviewed entries).

Sub-pathway: N-acetyl-alpha-D-glucosamine 1-phosphate from alpha-D-glucosamine 6-phosphate (route I)
Step 2 of 2: phosphoacetylglucosamine mutase (EC 5.4.2.3). Genes: Bo3g012940 (A0A0D3B1R2), Bo9g157530 (A0A0D3EEJ9)
  N-acetyl-alpha-D-glucosamine 1-phosphate = N-acetyl-D-glucosamine 6-phosphate [RHEA:23804]

Not placed at a step:
Other members. Genes: Bo1g022110 (A0A0D3A4J1)
